FAD biosynthesis in Chromobacterium violaceum

Class: Cofactor biosynthesis. Proteins placed by automatic annotation (unreviewed entries).

Sub-pathway: FAD from FMN
Step 1 of 1: FAD synthase (EC 2.7.7.2); riboflavin kinase (EC 2.7.1.26). Genes: CBW21_07965 (A0A1R0MW87)
  FMN + ATP + H(+) = FAD + diphosphate [RHEA:17237]
  riboflavin + ATP = FMN + ADP + H(+) [RHEA:14357]
